# Predicted complex BMPR1B-TPRA1
Organism: Homo sapiens
Complex Portal accession: CPX-20055

Components:
BMPR1B (Bone morphogenetic protein receptor type-1B, UniProt O00238)
TPRA1 (Transmembrane protein adipocyte-associated 1, UniProt Q86W33)

hu.MAP: huMAP3_03945.1
Evidence: machine learning method evidence used in automatic assertion (ECO:0008004)